Heme O biosynthesis in Litoreibacter ascidiaceicola

Class: Porphyrin-containing compound metabolism. Proteins placed by automatic annotation (unreviewed entries).

Sub-pathway: heme O from protoheme
Step 1 of 1: heme o synthase (EC 2.5.1.141). Genes: ctaB (SAMN05444273_103390, A0A1M4Y208)
  heme b + (2E,6E)-farnesyl diphosphate + H2O = Fe(II)-heme o + diphosphate [RHEA:28070]
